L-methionine biosynthesis via de novo pathway in Hyphomicrobium nitrativorans NL23

Class: Amino-acid biosynthesis. Proteins placed by automatic annotation (unreviewed entries).

Sub-pathway: L-homocysteine from O-succinyl-L-homoserine
Step 1 of 1. Genes: metZ (W911_02150, V5S9Q9)
  O-succinyl-L-homoserine + hydrogen sulfide = L-homocysteine + succinate [RHEA:27826]

Sub-pathway: L-homoserine from L-aspartate
Step 1 of 3: aspartate kinase (EC 2.7.2.4). Genes: W911_03220 (V5SC97)
  L-aspartate + ATP = 4-phospho-L-aspartate + ADP [RHEA:23776]
Step 2 of 3: aspartate-semialdehyde dehydrogenase (EC 1.2.1.11). Genes: asd (W911_01990, V5S9Z3)
  L-aspartate 4-semialdehyde + phosphate + NADP(+) = 4-phospho-L-aspartate + NADPH + H(+) [RHEA:24284]

Sub-pathway: L-methionine from L-homocysteine (MetH route)
Step 1 of 1: methionine synthase (EC 2.1.1.13). Genes: W911_12340 (V5SGD3)
  (6S)-5-methyl-5,6,7,8-tetrahydrofolate + L-homocysteine = (6S)-5,6,7,8-tetrahydrofolate + L-methionine [RHEA:11172]

Sub-pathway: O-acetyl-L-homoserine from L-homoserine
Step 1 of 1: homoserine O-acetyltransferase (EC 2.3.1.31). Genes: metXA (W911_02920, V5SAX6)
  L-homoserine + acetyl-CoA = O-acetyl-L-homoserine + CoA [RHEA:13701]

Not placed at a step:
Other members. Genes: W911_08805 (V5SET8)
